Clusters of the STRING functional association network
Organism: Felis catus
Each line gives the genes, then the name.

LRATD1, RESF1, KIAA0355, DOP1B, DACT2 -> Mixed, incl. Protein dopey, and Protein LRATD1/ LRATD2
BLM, RPA1, DNA2, EXO1, FEN1, RMI1, WRN, MEIOB, TOP3A, RPA2, RPA3, RMI2, RAD52, FANCM -> RecQ family helicase-topoisomerase III complex, and Removal of the Flap Intermediate
IGF2BP1, WTAP, FTO, METTL16, METTL9, METTL14, METTL8, METTL3, METTL4, IGF2BP3, YTHDC2, PLEKHS1, CHCHD5, MTCH2, ZNF395, ZCCHC4, EEF1AKNMT, RBM15, METTL7B, YTHDC1, VIRMA, ENSFCAP00000032598, METTL25, IGF2BP2, SLC25A28, HELQ, NTMT1, ZFHX3, ZNF34, ADGRF2, CBLL1, OPRD1, YTHDF3, METTL5, YTHDF1, RBM15B, ALKBH5, ZNF250, ENSFCAP00000060109, NKPD1, ZC3H13 -> Mixed, incl. N6-methyladenosine-containing RNA binding, and mRNA methylation
IGF2BP1, WTAP, FTO, METTL16, METTL9, METTL14, METTL8, METTL3, METTL4, IGF2BP3, MTCH2, ZCCHC4, EEF1AKNMT, RBM15, METTL7B, YTHDC1, VIRMA, ENSFCAP00000032598, METTL25, IGF2BP2, NTMT1, CBLL1, OPRD1, YTHDF3, METTL5, YTHDF1, RBM15B, ALKBH5, ENSFCAP00000060109, ZC3H13 -> Mixed, incl. N6-methyladenosine-containing RNA binding, and mRNA methylation
IGF2BP1, WTAP, FTO, METTL14, METTL3, IGF2BP3, MTCH2, EEF1AKNMT, RBM15, YTHDC1, VIRMA, ENSFCAP00000032598, IGF2BP2, CBLL1, OPRD1, YTHDF3, YTHDF1, ALKBH5, ZC3H13 -> Mixed, incl. N6-methyladenosine-containing RNA binding, and mRNA editing complex
WTAP, FTO, METTL14, METTL3, RBM15, VIRMA, ENSFCAP00000032598, CBLL1, OPRD1, YTHDF3, ALKBH5, ZC3H13 -> Mixed, incl. mRNA editing complex, and WTAP/Mum2p family
METTL14, METTL3, VIRMA, ENSFCAP00000032598, ZC3H13 -> mRNA (N6-adenosine)-methyltransferase activity, and WTAP/Mum2p family
BLM, RMI1, TOP3A, RMI2, FANCM -> RecQ family helicase-topoisomerase III complex
METTL16, METTL9, METTL8, ZCCHC4, METTL7B, METTL25, METTL5 -> Mixed, incl. rRNA (adenine-N6-)-methyltransferase activity, and Methyltransferase domain
YTHDC2, PLEKHS1, CHCHD5, ZNF395, SLC25A28, HELQ, ADGRF2 -> Mixed, incl. Iron import into the mitochondrion, and Single-stranded 3-5 DNA helicase activity
ZFR, CLINT1, NR2E1, FUBP3, EVI5, CXXC5, ATXN1, NUDC, ANKRD17, FBXO8, TMEM64, ZFHX2, CSDE1, CIC, MEIKIN, ATN1, ATXN1L, PRRC2C, ZFR2, PRRC2A, PSD2, EML2, BTG2, HES6, RERE, CLIP1, PUM1, DOCK9, HECTD4, UBAP2L, SH3D19, NUDCD2, CLASP2, FAM162A, TOX2, EIF4EBP3 -> Mostly uncharacterized, incl. Positive regulation of RIG-I signaling pathway, and ATAXIN1-like
ZFR, CLINT1, NR2E1, FUBP3, EVI5, CXXC5, ATXN1, ANKRD17, FBXO8, TMEM64, ZFHX2, CSDE1, CIC, ATN1, ATXN1L, PRRC2C, ZFR2, PRRC2A, PSD2, RERE, PUM1, UBAP2L, SH3D19, TOX2, EIF4EBP3 -> Mixed, incl. Positive regulation of RIG-I signaling pathway, and ATAXIN1-like
ZFR, CLINT1, FUBP3, EVI5, ATXN1, ANKRD17, FBXO8, TMEM64, CSDE1, CIC, ATXN1L, PRRC2C, ZFR2, PRRC2A, PUM1, UBAP2L, SH3D19, EIF4EBP3 -> Mixed, incl. Positive regulation of RIG-I signaling pathway, and ATAXIN1-like
ZFR, CLINT1, ANKRD17, CSDE1, PRRC2C, ZFR2, PRRC2A, UBAP2L, SH3D19, EIF4EBP3 -> Mixed, incl. Protein PRRC2, and Determination of ventral identity
ANKRD17, CSDE1, PRRC2C, PRRC2A, UBAP2L -> Protein PRRC2, and UBAP2/protein lingerer
NR2E1, ZFHX2, ATN1, RERE, TOX2 -> Atrophin-1 family, and Aggressive behavior
NUDC, MEIKIN, EML2, BTG2, HES6, CLIP1, DOCK9, HECTD4, NUDCD2, CLASP2, FAM162A -> Mixed, incl. NudC family, and Protein of unknown function DUF1075
NUDC, MEIKIN, CLIP1, NUDCD2, CLASP2, FAM162A -> Mixed, incl. NudC family, and Protein of unknown function DUF1075
DNA2, EXO1, FEN1, WRN, MEIOB, RAD52 -> 5-flap endonuclease activity, and RQC domain
NEK11, CMC2, LBH, TRMT1L, SWT1, IVNS1ABP, CYLC1, RIBC1, NEK4, TRIML2, CCIN, ZMYM1, RNF114, IFFO1, ZBTB43, ZNF394, RBM46, CYLC2, OPN3, CDK17, TANC2, ZRANB2, MARCHF9, IFFO2, DAND5, DMRTB1, AFF2, ZBTB14, ENSFCAP00000056009, FMR1NB -> Mostly uncharacterized, incl. Cytoskeletal calyx, and DNA double-strand break attachment to nuclear envelope
LBH, TRMT1L, SWT1, IVNS1ABP, CYLC1, RIBC1, TRIML2, CCIN, ZMYM1, RNF114, ZBTB43, RBM46, CYLC2, OPN3, CDK17, ZRANB2, DAND5, DMRTB1, AFF2, ZBTB14, FMR1NB -> Mostly uncharacterized, incl. Cytoskeletal calyx, and Cerberus
CYLC1, RIBC1, TRIML2, CCIN, ZMYM1, RNF114, ZBTB43, RBM46, CYLC2, CDK17, ZRANB2, DMRTB1, AFF2, ZBTB14, FMR1NB -> Mixed, incl. Cytoskeletal calyx, and Double strand RNA binding domain from DEAD END PROTEIN 1
TRIML2, ZMYM1, RBM46, ZRANB2, DMRTB1, ZBTB14 -> Mixed, incl. Double strand RNA binding domain from DEAD END PROTEIN 1, and hAT family C-terminal dimerisation region
CYLC1, RIBC1, RNF114, ZBTB43, CDK17 -> Mixed, incl. Cylicin, and RIB43A
TRMT1L, SWT1, IVNS1ABP, OPN3, DAND5 -> Mixed, incl. Cerberus, and tRNA methyltransferase, Trm1
NEK11, IFFO1, TANC2, MARCHF9, IFFO2 -> DNA double-strand break attachment to nuclear envelope, and E3 ubiquitin-protein ligase MARCHF4/9/11
TUBD1, TUBGCP3, SCNM1, LOC101080954, TUBG1, RBMS1, CRIPT, UBTD1, ETAA1, HAGHL, TUBGCP4, ARMC7, NEDD1, MZT1, MIER2, TUBGCP5, ZNF2-2, RNF212, LOC101080469, RBM48, ENSFCAP00000038355, CA2H19orf53, CCDC124, LOC101089245, MZT2B, RPAIN, TUBGCP6, FAM50B, KIAA2026, C5orf34, TECPR1, TUBGCP2 -> Mixed, incl. Gamma-tubulin complex, and Protein of unknown function (DUF2462)
TUBD1, TUBGCP3, SCNM1, TUBG1, CRIPT, UBTD1, ETAA1, TUBGCP4, ARMC7, NEDD1, MZT1, TUBGCP5, RNF212, RBM48, MZT2B, RPAIN, TUBGCP6, KIAA2026, TECPR1, TUBGCP2 -> Mixed, incl. Gamma-tubulin complex, and Karyogamy
TUBD1, TUBGCP3, TUBG1, TUBGCP4, NEDD1, MZT1, TUBGCP5, MZT2B, TUBGCP6, TECPR1, TUBGCP2 -> Gamma-tubulin complex, and Beta-propeller repeat TECPR
TUBGCP3, TUBG1, TUBGCP4, MZT1, TUBGCP5, TUBGCP2 -> Gamma-tubulin complex component protein, and Gamma-tubulin complex localization
SCNM1, CRIPT, ARMC7, RNF212, RBM48 -> Mixed, incl. Karyogamy, and Zip3/RNF212-like
LOC101080954, RBMS1, HAGHL, MIER2, ZNF2-2, LOC101080469, ENSFCAP00000038355, CA2H19orf53, CCDC124, LOC101089245, FAM50B, C5orf34 -> Mixed, incl. Protein of unknown function (DUF2462), and XAP5 protein
LOC101080954, RBMS1, HAGHL, LOC101080469, ENSFCAP00000038355, FAM50B -> Mixed, incl. XAP5 protein, and CDKN3 domain
MIER2, ZNF2-2, CA2H19orf53, CCDC124, LOC101089245, C5orf34 -> Mixed, incl. Protein of unknown function (DUF2462), and Mesoderm induction early response protein/metastasis-associated protein
ANKLE1, USB1, FAM111A, ZNF467, ZNF618, CA2H7orf25, TMEM14C, RBM6, GPATCH1, DUSP11, ZNF16, ERI1, ZNF226, WDR88, BTBD19, OR8B4, ERI2, MAP6, TTYH3, ZBTB44, DYRK3, ZNF235, ZNF45, WDR83, ZNF420, ENSFCAP00000035298, ZNF345, ENSFCAP00000038151, PLEKHJ1, ZNF573, ENOSF1, ENSFCAP00000045984, LOC111556200, L3MBTL3, PTPN5, CHD2, LOC102899133, LOC105261231, ENSFCAP00000060253, LOC101083469, ANGPTL6, ZNF585A, ENSFCAP00000061329 -> Mostly uncharacterized, incl. TP53 Regulates Transcription of Genes Involved in Cytochrome C Release, and TMEM14 family
FAM111A, ZNF467, ZNF618, ZNF16, ZNF226, BTBD19, OR8B4, MAP6, TTYH3, ZBTB44, DYRK3, ZNF235, ZNF45, ZNF420, ZNF345, ENSFCAP00000038151, ZNF573, ENSFCAP00000045984, LOC111556200, L3MBTL3, PTPN5, CHD2, LOC102899133, LOC105261231, ENSFCAP00000060253, LOC101083469, ZNF585A, ENSFCAP00000061329 -> Mostly uncharacterized, incl. TP53 Regulates Transcription of Genes Involved in Cytochrome C Release, and Nuclear speck organization
FAM111A, ZNF467, ZNF618, ZNF226, BTBD19, TTYH3, ZBTB44, ZNF235, ZNF45, ZNF420, ENSFCAP00000045984, L3MBTL3, CHD2 -> Mostly uncharacterized, incl. CDH1/2, SANT-Helical linker 1, and Tweety
XRCC2, XRCC3, RAD51C, RAD51D, RAD51B -> Rad51B-Rad51C-Rad51D-XRCC2 complex
FAM111A, ZNF618, ZNF226, ZNF235, ZNF45, ENSFCAP00000045984, CHD2 -> Mixed, incl. CDH1/2, SANT-Helical linker 1, and Trypsin-like peptidase domain
ZNF467, BTBD19, TTYH3, ZBTB44, L3MBTL3 -> Mixed, incl. Tweety, and Zinc finger, C2H2C-type superfamily
